Menaquinone biosynthesis in Anaerohalosphaera lusitana

Class: Quinol/quinone metabolism. Proteins placed by automatic annotation (unreviewed entries).

Sub-pathway: menaquinol from 1,4-dihydroxy-2-naphthoate
Step 1 of 2: 1,4-dihydroxy-2-naphthoate polyprenyltransferase (EC 2.5.1.74). Genes: menA (STSP2_00880, A0A1U9NII5)
  an all-trans-polyprenyl diphosphate + 1,4-dihydroxy-2-naphthoate + H(+) = a 2-demethylmenaquinol + CO2 + diphosphate [RHEA:26478]
Step 2 of 2: demethylmenaquinone methyltransferase (EC 2.1.1.163). Genes: ubiE_1 (STSP2_00882, A0A1U9NIH9)
  a 2-demethylmenaquinol + S-adenosyl-L-methionine = a menaquinol + S-adenosyl-L-homocysteine + H(+) [RHEA:42640]
